Heme O biosynthesis in Leucobacter luti

Class: Porphyrin-containing compound metabolism. Proteins placed by automatic annotation (unreviewed entries).

Sub-pathway: heme O from protoheme
Step 1 of 1: heme o synthase (EC 2.5.1.141). Genes: ctaB (EV139_2729, A0A4Q7TKQ6), ctaB (EV139_2200, A0A4Q7TV09), ctaB (EDF62_2832, A0A4R6RU14), ctaB (EDF62_1709, A0A4R6S1I6)
  heme b + (2E,6E)-farnesyl diphosphate + H2O = Fe(II)-heme o + diphosphate [RHEA:28070]
